# Cytoskeleton organisation > microtubular network > alpha-beta-Tubulin heterodimer > component beta-Tubulin

Organism: Amborella trichopoda
Source: MapMan bin assignment (PLAZA 5.0)

Genes assigned to this bin (6):
ATR0564G066, ATR0618G137, ATR0680G008, ATR0680G171, ATR0763G283, ATR1155G031

Identifier: 20.1.1.2
Parent bin: Cytoskeleton organisation > microtubular network > alpha-beta-Tubulin heterodimer
